A KEGG organism pathway
Organism: Stenotrophomonas lactitubi (Prokaryotes > Bacteria > other Gammaproteobacteria > Stenotrophomonas)
The steps and any description are KEGG's general ones. This genome's genes are matched to them by orthology.
Only part of this genome's gene assignments is listed here.

Reactions:
- 3-Hydroxy-L-kynurenine => 3-Hydroxyanthranilate. 3-Hydroxy-L-kynurenine + H2O <=> 3-Hydroxyanthranilate + L-Alanine (R02668, EC 3.7.1.3). Catalysed by kynureninase: kynU (AB9L18_07465).
- 3-Hydroxyanthranilate => Cinnavalininate. 2 3-Hydroxyanthranilate + 4 Oxygen <=> Cinnavalininate + 2 Superoxide + 2 Hydrogen peroxide + 2 H+ (R02670, EC 1.11.1.21, 1.11.1.6). Catalysed by catalase: AB9L18_05300; catalase-peroxidase: katG (AB9L18_14430).
- L-Formylkynurenine => Formylanthranilate. L-Formylkynurenine + H2O <=> Formylanthranilate + L-Alanine (R03936, EC 3.7.1.3). Catalysed by kynureninase: kynU.
- L-Kynurenine => Anthranilate. L-Kynurenine + H2O <=> Anthranilate + L-Alanine (R00987, EC 3.7.1.3). Catalysed by kynureninase: kynU.
- 2-Oxoadipate => Glutaryl-CoA. 2-Oxoadipate + CoA + NAD+ <=> Glutaryl-CoA + CO2 + NADH + H+ (R01933, EC 1.2.1.-). Catalysed by dihydrolipoyl dehydrogenase: lpdA (AB9L18_02665), lpdA (AB9L18_07300); 2-oxoglutarate dehydrogenase E2 component (dihydrolipoamide succinyltransferase): sucB (AB9L18_07305).
- Crotonoyl-CoA => (S)-3-Hydroxybutanoyl-CoA. (S)-3-Hydroxybutanoyl-CoA <=> Crotonoyl-CoA + H2O (R03026, EC 4.2.1.17). Catalysed by 3-hydroxyacyl-CoA dehydrogenase / enoyl-CoA hydratase / 3-hydroxybutyryl-CoA epimerase: AB9L18_05410.
- (S)-3-Hydroxybutanoyl-CoA => Acetoacetyl-CoA. (S)-3-Hydroxybutanoyl-CoA + NAD+ <=> Acetoacetyl-CoA + NADH + H+ (R01975, EC 1.1.1.35). Catalysed by 3-hydroxyacyl-CoA dehydrogenase / enoyl-CoA hydratase / 3-hydroxybutyryl-CoA epimerase: AB9L18_05410.
- Acetoacetyl-CoA => Acetyl-CoA. 2 Acetyl-CoA <=> CoA + Acetoacetyl-CoA (R00238, EC 2.3.1.9). Catalysed by acetyl-CoA C-acetyltransferase: AB9L18_05550.

Name of this pathway: Tryptophan metabolism - Stenotrophomonas lactitubi
KEGG pathway slab00380
Class: Metabolism > Amino acid metabolism
